Arginine and proline metabolism in unclassified Sutterella (metagenomic species pangenome msp_0749)
Subsystem of Gut microbiome atlas model msp_0749, a genome-scale metabolic model of unclassified Sutterella (metagenomic species pangenome msp_0749). It holds 22 reactions.
The model file names no subsystems; reactions are grouped by the subsystem or pathway that their identifiers have in BiGG, VMH, KEGG or MetaCyc, so a group may be only a fragment of its pathway.

reaction | equation | compartment | EC | gene rule | PMID
L-Arginine amidinohydrolase | H2O + L-Arginine → Ornithine + Urea | cytosol | 3.5.3.1 | - | -
L-Ornithine carboxy-lyase | Ornithine + H+ → CO2 + Putrescine | cytosol | 4.1.1.17 | - | -
Acetyl-CoA:alkane-alpha,omega-diamine N-acetyltransferase | Acetyl-CoA + Putrescine → CoA + H+ + N-Acetylputrescine | cytosol | 2.3.1.57 | - | -
Carbamoyl-phosphate:L-ornithine carbamoyltransferase | Ornithine + Carbamoylphosphate → Phosphate + 2 H+ + Citrulline | cytosol | 2.1.3.3 | - | -
N2-Acetyl-L-ornithine amidohydrolase | H2O + N-Acetylornithine → Acetate + Ornithine | cytosol | 3.5.1.14, 3.5.1.16 | - | -
Agmatine amidinohydrolase | H2O + Agmatine → Urea + Putrescine | cytosol | 3.5.3.11 | - | -
L-Proline:NAD+ 5-oxidoreductase | NAD + L-Proline ⇌ NADH + H+ + 1-Pyrroline-5-carboxylate | cytosol | 1.5.1.2 | - | -
L-Proline:NADP+ 5-oxidoreductase | NADP + L-Proline ⇌ NADPH + H+ + 1-Pyrroline-5-carboxylate | cytosol | 1.5.1.2 | - | -
Creatinine amidohydrolase | H2O + Creatinine → Creatine | cytosol | 3.5.2.10 | - | -
4-Aminobutyraldehyde:NAD+ oxidoreductase | H2O + NADP + 4-Aminobutanal → NADPH + 2 H+ + GABA | cytosol | 1.2.1.3 | - | -
alpha-Aminobutyryl histidine hydrolase | H2O + Homocarnosine ⇌ L-Histidine + GABA | cytosol | 3.4.13.3 | - | -
N2-Acetyl-L-ornithine:2-oxoglutarate aminotransferase | 2-Oxoglutarate + N-Acetylornithine ⇌ L-Glutamate + 2-Acetamido-5-oxopentanoate | cytosol | 2.6.1.11 | - | -
ATP:L-glutamate 5-phosphotransferase | ATP + L-Glutamate + H+ ⇌ ADP + L-Glutamyl 5-phosphate | cytosol | 2.7.2.11 | - | -
L-Glutamate-5-semialdehyde:NADP+ 5-oxidoreductase (phosphorylationg) | NADP + Phosphate + L-Glutamate5-semialdehyde ⇌ NADPH + L-Glutamyl 5-phosphate | cytosol | 1.2.1.41 | - | -
Acetyl-CoA:L-glutamate N-acetyltransferase | Acetyl-CoA + L-Glutamate → CoA + H+ + N-Acetyl-L-glutamate | cytosol | 2.3.1.1 | - | -
ATP:N-acetyl-L-glutamate 5-phosphotransferase | ATP + H+ + N-Acetyl-L-glutamate ⇌ ADP + n-acetylglutamyl-phosphate | cytosol | 2.7.2.8 | - | -
N-Acetyl-L-glutamate-5-semialdehyde:NADP+ 5-oxidoreductase | NADP + Phosphate + 2-Acetamido-5-oxopentanoate ⇌ NADPH + n-acetylglutamyl-phosphate | cytosol | 1.2.1.38 | - | -
4-aminobutanal:NAD+ 1-oxidoreductase | H2O + NAD + 4-Aminobutanal → NADH + 2 H+ + GABA | cytosol | 1.2.1.19, 1.2.1.3 | - | -
Creatinine iminohydrolase | H2O + H+ + Creatinine → NH3 + N-Methylhydantoin | cytosol | 3.5.4.21 | - | -
trans-4-Hydroxy-L-proline:NAD+ 5-oxidoreductase | NAD + trans-4-Hydroxy-L-proline ⇌ NADH + H+ + 3-Hydroxy-L-1-pyrroline-5-carboxylate | cytosol | 1.5.1.2, 1.5.1.12 | - | -
trans-4-Hydroxy-L-proline:NADP+ 5-oxidoreductase | NADP + trans-4-Hydroxy-L-proline ⇌ NADPH + H+ + 3-Hydroxy-L-1-pyrroline-5-carboxylate | cytosol | 1.5.1.2, 1.5.1.12 | - | -
N4-Acetylaminobutanal:NAD+ oxidoreductase | H2O + NAD + N4-Acetylaminobutanal → NADH + 2 H+ + 4-Acetamidobutanoate | cytosol | 1.2.1.3 | - | -